MapMan bin: Protein biosynthesis > organelle machinery > plastidial ribosome > plastidial ribosome-associated proteins > ribosome biogenesis factor (CRASS)
Species: Trifolium pratense
Database: MapMan bin assignment (PLAZA 5.0)
Identifier: 17.7.2.3.3
Parent bin: Protein biosynthesis > organelle machinery > plastidial ribosome > plastidial ribosome-associated proteins

Genes assigned to this bin (2):
- TPR.G132
- TPR.G33054
